# Thiamine metabolism - Geospiza fortis (medium ground-finch)
KEGG pathway gfr00730
Organism: Geospiza fortis (medium ground-finch) (Eukaryotes > Animals > Birds > Passeriformes)
The steps and any description are KEGG's general ones. This genome's genes are matched to them by orthology.
Class: Metabolism > Metabolism of cofactors and vitamins

Reactions
* Thiamin monophosphate => Thiamine. Thiamin monophosphate + H2O <=> Thiamine + Orthophosphate (R02135, EC 3.1.3.1, 3.1.3.2). Catalysed by alkaline phosphatase: ALPL (102034305), 102037706, ALPI (102037873); low molecular weight phosphotyrosine protein phosphatase: ACP1 (102040807).
* Thiamine => Thiamin diphosphate. ATP + Thiamine <=> AMP + Thiamin diphosphate (R00619, EC 2.7.6.2). Catalysed by thiamine pyrophosphokinase: TPK1 (102041115).
* Thiamin diphosphate => Thiamin monophosphate. Thiamin diphosphate + H2O <=> Thiamin monophosphate + Orthophosphate (R00615, EC 3.6.1.15). Catalysed by nucleoside-triphosphatase: NTPCR (102042018).
* Thiamin diphosphate => Thiamin triphosphate. Thiamin diphosphate + ADP <=> Thiamin triphosphate + AMP (R11319, EC 2.7.4.3). Catalysed by adenylate kinase: AK5 (102032553), AK1 (102033716), AK7 (102035377), AK4 (102043262), AK2 (102043593), AK8 (102044628).
* [Enzyme]-cysteine + L-Cysteine => [Enzyme]-S-sulfanylcysteine. [Enzyme]-cysteine + L-Cysteine <=> [Enzyme]-S-sulfanylcysteine + L-Alanine (R07460, EC 2.8.1.7). Catalysed by cysteine desulfurase: NFS1 (102035198).
